Photobacterium_phosphoreum_S17_bc13_testmultiplegenomes (TheMEMOLab/SalmonMicrobialGenomeAtlas_SMGA): Vitamin B2 metabolism
Organism: Photobacterium phosphoreum
10 reactions and 20 genes.

- D-ribulose 5-phosphate(2-) -> 3,4-dihydroxy-2-butanone 4-phosphate + Formate + H+ in the cytosol. 3,4-Dihydroxy-2-butanone-4-phosphate synthase (EC 4.1.99.12), encoded by Photobacterium_phosphoreum_S17_bc13__testmultiplegenomes.RAST.CDS.2695 or Photobacterium_phosphoreum_S17_bc13__testmultiplegenomes.RAST.CDS.3437.
- 4-(1-D-Ribitylamino)-5-aminouracil + 3,4-dihydroxy-2-butanone 4-phosphate -> 6,7-Dimethyl-8-(1-D-ribityl)lumazine + 2 H2O + phosphate in the cytosol. riboflavin synthase (EC 2.5.1.78, 2.5.1.9), encoded by Photobacterium_phosphoreum_S17_bc13__testmultiplegenomes.RAST.CDS.3438 or Photobacterium_phosphoreum_S17_bc13__testmultiplegenomes.RAST.CDS.2696.
- 2 6,7-Dimethyl-8-(1-D-ribityl)lumazine -> 4-(1-D-Ribitylamino)-5-aminouracil + Riboflavin in the cytosol. riboflavin synthase (EC 2.5.1.9), encoded by Photobacterium_phosphoreum_S17_bc13__testmultiplegenomes.RAST.CDS.2694 or Photobacterium_phosphoreum_S17_bc13__testmultiplegenomes.RAST.CDS.199.
- ATP + Riboflavin -> ADP + FMN + H+ in the cytosol. Riboflavin Kinase (EC 2.7.1.26), encoded by Photobacterium_phosphoreum_S17_bc13__testmultiplegenomes.RAST.CDS.2518.
- ATP + FMN + H+ -> FAD + Diphosphate in the cytosol. FMN Adenylyltransferase (EC 2.7.7.2), encoded by Photobacterium_phosphoreum_S17_bc13__testmultiplegenomes.RAST.CDS.2518.
- GTP + 3 H2O -> 2,5-Diamino-6-hydroxy-4-(5-phosphoribosylamino)-pyrimidine + Formate + 2 H+ + Diphosphate in the cytosol. GTP cyclohydrolase II, encoded by Photobacterium_phosphoreum_S17_bc13__testmultiplegenomes.RAST.CDS.3439 or Photobacterium_phosphoreum_S17_bc13__testmultiplegenomes.RAST.CDS.2695 or Photobacterium_phosphoreum_S17_bc13__testmultiplegenomes.RAST.CDS.757 or Photobacterium_phosphoreum_S17_bc13__testmultiplegenomes.RAST.CDS.3437.
- 2,5-Diamino-6-hydroxy-4-(5-phosphoribosylamino)-pyrimidine + H2O + H+ -> 5-Amino-6-(5-phosphoribosylamino)uracil + Ammonium in the cytosol. diaminohydroxyphosphoribosylaminopyrimidine deaminase, encoded by Photobacterium_phosphoreum_S17_bc13__testmultiplegenomes.RAST.CDS.2693 or Photobacterium_phosphoreum_S17_bc13__testmultiplegenomes.RAST.CDS.3405.
- 5-Amino-6-(5-phosphoribosylamino)uracil + H+ + NADPH -> 5-Amino-6-(5-phosphoribitylamino)uracil + NADP+ in the cytosol. 5-amino-6-(5-phosphoribosylamino)uracil reductase (EC 1.1.1.193), encoded by Photobacterium_phosphoreum_S17_bc13__testmultiplegenomes.RAST.CDS.2693.
- ATP + GTP -> AMP + Guanosine 3-diphosphate 5-triphosphate + H+ in the cytosol. GTP diphosphokinase (EC 2.7.6.5), encoded by Photobacterium_phosphoreum_S17_bc13__testmultiplegenomes.RAST.CDS.1539 or Photobacterium_phosphoreum_S17_bc13__testmultiplegenomes.RAST.CDS.1889 or Photobacterium_phosphoreum_S17_bc13__testmultiplegenomes.RAST.CDS.3590.
- H2O + NMN -> phosphate + N-Ribosylnicotinamide in the cytosol. 5-Nucleotidase (dTMP) (EC 3.1.3.35, 3.1.3.5, 3.1.3.89), encoded by Photobacterium_phosphoreum_S17_bc13__testmultiplegenomes.RAST.CDS.4193 or (Photobacterium_phosphoreum_S17_bc13__testmultiplegenomes.RAST.CDS.3462 or Photobacterium_phosphoreum_S17_bc13__testmultiplegenomes.RAST.CDS.1072 or Photobacterium_phosphoreum_S17_bc13__testmultiplegenomes.RAST.CDS.1359 or Photobacterium_phosphoreum_S17_bc13__testmultiplegenomes.RAST.CDS.3821) or Photobacterium_phosphoreum_S17_bc13__testmultiplegenomes.RAST.CDS.1531.